Target: Fbxw11
Organism: Mus musculus (translated from human by orthology)
Evidence: text mining, prediction, high-throughput screens or automatic expansion of pathway diagrams; not curated as such by hand
Identifier: Q5SRY7
Protein name: F-box/WD repeat-containing protein 11

Text-mined or predicted regulation:
Transcription factors without a cited paper, each regulates transcription of Fbxw11: Adnp, Ahr, Atf2, Batf, Bcl11a, Cebpg, Crem, E2f5, Eomes, Erg, Foxp1, Gata1, Hinfp, Irf4, Irf9, Junb, Lef1, Maf, Mef2c, Nanog, Nfe2, Nr4a1, Pax5, Pax8, Pgr, Pou5f1, Runx3, Setdb1, Smad1, Tcf7, Terf1, Thap11, Zeb2, Znf750 [ReMap, DoRothEA confidence D]; Cebpa, Ctcf, Foxa1, Gata2, Runx1, Spi1, Tal1 [PAZAR, ReMap, DoRothEA confidence B]; E2f4, Egr1, Esr1, Ets1, Fos, Prdm14, Sox2, Stat1, Tfap2c [PAZAR, DoRothEA confidence D]; Gabpa [ENCODE-proximal, ReMap, DoRothEA confidence D]; Gata3 [HOCOMOCO, PAZAR, ReMap, DoRothEA confidence B]; Mef2a, Zfp644 [ARACNe-GTEx, ReMap, DoRothEA confidence C]; Six5 [ENCODE-proximal]; Znf263 [ENCODE-proximal, PAZAR, DoRothEA confidence D]